Organism: Enterococcus asini ATCC 700915. Proteins placed by automatic annotation (unreviewed entries).

Member: glycine hydroxymethyltransferase (EC 2.1.2.1). Genes: glyA (UAS_00157, R2Q1K2)
  (6R)-5,10-methylene-5,6,7,8-tetrahydrofolate + glycine + H2O = (6S)-5,6,7,8-tetrahydrofolate + L-serine [RHEA:15481]
Member: methylenetetrahydrofolate reductase (NADH) (EC 1.5.1.54); methylenetetrahydrofolate reductase [NAD(P)H] (EC 1.5.1.20). Genes: UAS_01841 (R2PQV8), UAS_01550 (R2RUU7)
  (6S)-5-methyl-5,6,7,8-tetrahydrofolate + NAD(+) = (6R)-5,10-methylene-5,6,7,8-tetrahydrofolate + NADH + H(+) [RHEA:19821]
Member: formate--tetrahydrofolate ligase (EC 6.3.4.3). Genes: fhs (UAS_01111, R2RYI9)
  (6S)-5,6,7,8-tetrahydrofolate + formate + ATP = (6R)-10-formyltetrahydrofolate + ADP + phosphate [RHEA:20221]
Member: methylenetetrahydrofolate dehydrogenase (NADP(+)) (EC 1.5.1.5); methenyltetrahydrofolate cyclohydrolase (EC 3.5.4.9). Genes: folD (UAS_01494, R2S2F9)
  (6R)-5,10-methylene-5,6,7,8-tetrahydrofolate + NADP(+) = (6R)-5,10-methenyltetrahydrofolate + NADPH [RHEA:22812]
  (6R)-5,10-methenyltetrahydrofolate + H2O = (6R)-10-formyltetrahydrofolate + H(+) [RHEA:23700]

Pathway: tetrahydrofolate interconversion (one-carbon metabolism) in Enterococcus asini ATCC 700915.
